One subsystem of ecModel (Yeast-Species-GEMs, ec_Saccharomyces_eubayanus_GEM), a genome-scale metabolic model of Saccharomyces eubayanus: 910 reactions and 41 genes (part 3 of 8).

reaction | equation | compartment | EC | gene rule | PMID
PC phospholipase A2 (1-18:0, 2-16:1), lipid particle | H2O + phosphatidylcholine (1-18:0, 2-16:1) => H+ + palmitoleate + 1-acylglycerophosphocholine (18:0) | lipid particle | 3.1.1.3 | Saccharomyces_eubayanus@Seq_261 or A0A0L8RG41_SACEU | -
PC phospholipase A2 (1-18:1, 2-16:1), lipid particle | H2O + phosphatidylcholine (1-18:1, 2-16:1) => H+ + palmitoleate + 1-acylglycerophosphocholine (18:1) | lipid particle | 3.1.1.3 | Saccharomyces_eubayanus@Seq_261 or A0A0L8RG41_SACEU | -
PC phospholipase A2 (1-16:0, 2-18:1), lipid particle | H2O + phosphatidylcholine (1-16:0, 2-18:1) => H+ + oleate + 1-acylglycerophosphocholine (16:0) | lipid particle | 3.1.1.3 | Saccharomyces_eubayanus@Seq_261 or A0A0L8RG41_SACEU | -
PC phospholipase A2 (1-16:1, 2-18:1), lipid particle | H2O + phosphatidylcholine (1-16:1, 2-18:1) => H+ + oleate + 1-acylglycerophosphocholine (16:1) | lipid particle | 3.1.1.3 | Saccharomyces_eubayanus@Seq_261 or A0A0L8RG41_SACEU | -
PC phospholipase A2 (1-18:0, 2-18:1), lipid particle | H2O + phosphatidylcholine (1-18:0, 2-18:1) => H+ + oleate + 1-acylglycerophosphocholine (18:0) | lipid particle | 3.1.1.3 | Saccharomyces_eubayanus@Seq_261 or A0A0L8RG41_SACEU | -
PC phospholipase A2 (1-18:1, 2-18:1), lipid particle | H2O + phosphatidylcholine (1-18:1, 2-18:1) => H+ + oleate + 1-acylglycerophosphocholine (18:1) | lipid particle | 3.1.1.3 | Saccharomyces_eubayanus@Seq_261 or A0A0L8RG41_SACEU | -
PE phospholipase A2 (1-16:0, 2-16:1), lipid particle | H2O + phosphatidylethanolamine (1-16:0, 2-16:1) => H+ + palmitoleate + 1-acylglycerophosphoethanolamine (16:0) | lipid particle | 3.1.1.3 | Saccharomyces_eubayanus@Seq_261 or A0A0L8RG41_SACEU | -
PE phospholipase A2 (1-16:1, 2-16:1), lipid particle | H2O + phosphatidylethanolamine (1-16:1, 2-16:1) => H+ + palmitoleate + 1-acylglycerophosphoethanolamine (16:1) | lipid particle | 3.1.1.3 | Saccharomyces_eubayanus@Seq_261 or A0A0L8RG41_SACEU | -
PE phospholipase A2 (1-18:0, 2-16:1), lipid particle | H2O + phosphatidylethanolamine (1-18:0, 2-16:1) => H+ + palmitoleate + 1-acylglycerophosphoethanolamine (18:0) | lipid particle | 3.1.1.3 | Saccharomyces_eubayanus@Seq_261 or A0A0L8RG41_SACEU | -
PE phospholipase A2 (1-18:1, 2-16:1), lipid particle | H2O + phosphatidylethanolamine (1-18:1, 2-16:1) => H+ + palmitoleate + 1-acylglycerophosphoethanolamine (18:1) | lipid particle | 3.1.1.3 | Saccharomyces_eubayanus@Seq_261 or A0A0L8RG41_SACEU | -
PE phospholipase A2 (1-16:0, 2-18:1), lipid particle | H2O + phosphatidylethanolamine (1-16:0, 2-18:1) => H+ + oleate + 1-acylglycerophosphoethanolamine (16:0) | lipid particle | 3.1.1.3 | Saccharomyces_eubayanus@Seq_261 or A0A0L8RG41_SACEU | -
PE phospholipase A2 (1-16:1, 2-18:1), lipid particle | H2O + phosphatidylethanolamine (1-16:1, 2-18:1) => H+ + oleate + 1-acylglycerophosphoethanolamine (16:1) | lipid particle | 3.1.1.3 | Saccharomyces_eubayanus@Seq_261 or A0A0L8RG41_SACEU | -
PE phospholipase A2 (1-18:0, 2-18:1), lipid particle | H2O + phosphatidylethanolamine (1-18:0, 2-18:1) => H+ + oleate + 1-acylglycerophosphoethanolamine (18:0) | lipid particle | 3.1.1.3 | Saccharomyces_eubayanus@Seq_261 or A0A0L8RG41_SACEU | -
PE phospholipase A2 (1-18:1, 2-18:1), lipid particle | H2O + phosphatidylethanolamine (1-18:1, 2-18:1) => H+ + oleate + 1-acylglycerophosphoethanolamine (18:1) | lipid particle | 3.1.1.3 | Saccharomyces_eubayanus@Seq_261 or A0A0L8RG41_SACEU | -
glycerol-3-phosphate dehydrogenase (NAD) (arm) | dihydroxyacetone phosphate + H+ + NADH => pmet_r_0491 | cytoplasm | - | A0A0L8RLD9_SACEU or A0A0L8RHT8_SACEU | -
glycerol-3-phosphate dehydrogenase (NAD) (No1) | pmet_r_0491 + 7.1225e-07 prot_A0A0L8RLD9 => glycerol 3-phosphate + NAD | cytoplasm | - | A0A0L8RLD9_SACEU | -
glycerol-3-phosphate dehydrogenase (NAD) (No2) | pmet_r_0491 + 7.1225e-07 prot_A0A0L8RHT8 => glycerol 3-phosphate + NAD | cytoplasm | - | A0A0L8RHT8_SACEU | -
PS decarboxylase (1-16:0, 2-16:1), mitochondrial membrane (No1) | H+ [mitochondrial membrane] + phosphatidyl-L-serine (1-16:0, 2-16:1) [mitochondrial membrane] + 0.0052083 prot_A0A0L8RC11 [cytoplasm] => CO2 [mitochondrial membrane] + phosphatidylethanolamine (1-16:0, 2-16:1) [mitochondrial membrane] | several | - | A0A0L8RC11_SACEU | -
PS decarboxylase (1-16:1, 2-16:1), mitochondrial membrane (No1) | H+ [mitochondrial membrane] + phosphatidyl-L-serine (1-16:1, 2-16:1) [mitochondrial membrane] + 0.0052083 prot_A0A0L8RC11 [cytoplasm] => CO2 [mitochondrial membrane] + phosphatidylethanolamine (1-16:1, 2-16:1) [mitochondrial membrane] | several | - | A0A0L8RC11_SACEU | -
PS decarboxylase (1-18:0, 2-16:1), mitochondrial membrane (No1) | H+ [mitochondrial membrane] + phosphatidyl-L-serine (1-18:0, 2-16:1) [mitochondrial membrane] + 0.0052083 prot_A0A0L8RC11 [cytoplasm] => CO2 [mitochondrial membrane] + phosphatidylethanolamine (1-18:0, 2-16:1) [mitochondrial membrane] | several | - | A0A0L8RC11_SACEU | -
PS decarboxylase (1-18:1, 2-16:1), mitochondrial membrane (No1) | H+ [mitochondrial membrane] + phosphatidyl-L-serine (1-18:1, 2-16:1) [mitochondrial membrane] + 0.0052083 prot_A0A0L8RC11 [cytoplasm] => CO2 [mitochondrial membrane] + phosphatidylethanolamine (1-18:1, 2-16:1) [mitochondrial membrane] | several | - | A0A0L8RC11_SACEU | -
PS decarboxylase (1-16:0, 2-18:1), mitochondrial membrane (No1) | H+ [mitochondrial membrane] + phosphatidyl-L-serine (1-16:0, 2-18:1) [mitochondrial membrane] + 0.0052083 prot_A0A0L8RC11 [cytoplasm] => CO2 [mitochondrial membrane] + phosphatidylethanolamine (1-16:0, 2-18:1) [mitochondrial membrane] | several | - | A0A0L8RC11_SACEU | -
PS decarboxylase (1-16:1, 2-18:1), mitochondrial membrane (No1) | H+ [mitochondrial membrane] + phosphatidyl-L-serine (1-16:1, 2-18:1) [mitochondrial membrane] + 0.0052083 prot_A0A0L8RC11 [cytoplasm] => CO2 [mitochondrial membrane] + phosphatidylethanolamine (1-16:1, 2-18:1) [mitochondrial membrane] | several | - | A0A0L8RC11_SACEU | -
PS decarboxylase (1-18:0, 2-18:1), mitochondrial membrane (No1) | H+ [mitochondrial membrane] + phosphatidyl-L-serine (1-18:0, 2-18:1) [mitochondrial membrane] + 0.0052083 prot_A0A0L8RC11 [cytoplasm] => CO2 [mitochondrial membrane] + phosphatidylethanolamine (1-18:0, 2-18:1) [mitochondrial membrane] | several | - | A0A0L8RC11_SACEU | -
PS decarboxylase (1-18:1, 2-18:1), mitochondrial membrane (No1) | H+ [mitochondrial membrane] + phosphatidyl-L-serine (1-18:1, 2-18:1) [mitochondrial membrane] + 0.0052083 prot_A0A0L8RC11 [cytoplasm] => CO2 [mitochondrial membrane] + phosphatidylethanolamine (1-18:1, 2-18:1) [mitochondrial membrane] | several | - | A0A0L8RC11_SACEU | -
PS decarboxylase (1-16:0, 2-16:1), Golgi membrane (No1) | phosphatidyl-L-serine (1-16:0, 2-16:1) [Golgi membrane] + H+ [Golgi membrane] + 0.0052083 prot_A0A0L8RJM9 [cytoplasm] => CO2 [Golgi membrane] + phosphatidylethanolamine (1-16:0, 2-16:1) [Golgi membrane] | several | - | A0A0L8RJM9_SACEU | -
PS decarboxylase (1-16:1, 2-16:1), Golgi membrane (No1) | H+ [Golgi membrane] + phosphatidyl-L-serine (1-16:1, 2-16:1) [Golgi membrane] + 0.0052083 prot_A0A0L8RJM9 [cytoplasm] => CO2 [Golgi membrane] + phosphatidylethanolamine (1-16:1, 2-16:1) [Golgi membrane] | several | - | A0A0L8RJM9_SACEU | -
PS decarboxylase (1-18:0, 2-16:1), Golgi membrane (No1) | H+ [Golgi membrane] + phosphatidyl-L-serine (1-18:0, 2-16:1) [Golgi membrane] + 0.0052083 prot_A0A0L8RJM9 [cytoplasm] => CO2 [Golgi membrane] + phosphatidylethanolamine (1-18:0, 2-16:1) [Golgi membrane] | several | - | A0A0L8RJM9_SACEU | -
PS decarboxylase (1-18:1, 2-16:1), Golgi membrane (No1) | H+ [Golgi membrane] + phosphatidyl-L-serine (1-18:1, 2-16:1) [Golgi membrane] + 0.0052083 prot_A0A0L8RJM9 [cytoplasm] => CO2 [Golgi membrane] + phosphatidylethanolamine (1-18:1, 2-16:1) [Golgi membrane] | several | - | A0A0L8RJM9_SACEU | -
PS decarboxylase (1-16:0, 2-18:1), Golgi membrane (No1) | H+ [Golgi membrane] + phosphatidyl-L-serine (1-16:0, 2-18:1) [Golgi membrane] + 0.0052083 prot_A0A0L8RJM9 [cytoplasm] => CO2 [Golgi membrane] + phosphatidylethanolamine (1-16:0, 2-18:1) [Golgi membrane] | several | - | A0A0L8RJM9_SACEU | -
PS decarboxylase (1-16:1, 2-18:1), Golgi membrane (No1) | H+ [Golgi membrane] + phosphatidyl-L-serine (1-16:1, 2-18:1) [Golgi membrane] + 0.0052083 prot_A0A0L8RJM9 [cytoplasm] => CO2 [Golgi membrane] + phosphatidylethanolamine (1-16:1, 2-18:1) [Golgi membrane] | several | - | A0A0L8RJM9_SACEU | -
PS decarboxylase (1-18:0, 2-18:1), Golgi membrane (No1) | H+ [Golgi membrane] + phosphatidyl-L-serine (1-18:0, 2-18:1) [Golgi membrane] + 0.0052083 prot_A0A0L8RJM9 [cytoplasm] => CO2 [Golgi membrane] + phosphatidylethanolamine (1-18:0, 2-18:1) [Golgi membrane] | several | - | A0A0L8RJM9_SACEU | -
PS decarboxylase (1-18:1, 2-18:1), Golgi membrane (No1) | H+ [Golgi membrane] + phosphatidyl-L-serine (1-18:1, 2-18:1) [Golgi membrane] + 0.0052083 prot_A0A0L8RJM9 [cytoplasm] => CO2 [Golgi membrane] + phosphatidylethanolamine (1-18:1, 2-18:1) [Golgi membrane] | several | - | A0A0L8RJM9_SACEU | -
PS decarboxylase (1-16:0, 2-16:1), vacuolar membrane (No1) | phosphatidyl-L-serine (1-16:0, 2-16:1) [vacuolar membrane] + H+ [vacuolar membrane] + 0.0052083 prot_A0A0L8RJM9 [cytoplasm] => CO2 [vacuolar membrane] + phosphatidylethanolamine (1-16:0, 2-16:1) [vacuolar membrane] | several | - | A0A0L8RJM9_SACEU | -
PS decarboxylase (1-16:1, 2-16:1), vacuolar membrane (No1) | H+ [vacuolar membrane] + phosphatidyl-L-serine (1-16:1, 2-16:1) [vacuolar membrane] + 0.0052083 prot_A0A0L8RJM9 [cytoplasm] => CO2 [vacuolar membrane] + phosphatidylethanolamine (1-16:1, 2-16:1) [vacuolar membrane] | several | - | A0A0L8RJM9_SACEU | -
PS decarboxylase (1-18:0, 2-16:1), vacuolar membrane (No1) | H+ [vacuolar membrane] + phosphatidyl-L-serine (1-18:0, 2-16:1) [vacuolar membrane] + 0.0052083 prot_A0A0L8RJM9 [cytoplasm] => CO2 [vacuolar membrane] + phosphatidylethanolamine (1-18:0, 2-16:1) [vacuolar membrane] | several | - | A0A0L8RJM9_SACEU | -
PS decarboxylase (1-18:1, 2-16:1), vacuolar membrane (No1) | H+ [vacuolar membrane] + phosphatidyl-L-serine (1-18:1, 2-16:1) [vacuolar membrane] + 0.0052083 prot_A0A0L8RJM9 [cytoplasm] => CO2 [vacuolar membrane] + phosphatidylethanolamine (1-18:1, 2-16:1) [vacuolar membrane] | several | - | A0A0L8RJM9_SACEU | -
PS decarboxylase (1-16:0, 2-18:1), vacuolar membrane (No1) | H+ [vacuolar membrane] + phosphatidyl-L-serine (1-16:0, 2-18:1) [vacuolar membrane] + 0.0052083 prot_A0A0L8RJM9 [cytoplasm] => CO2 [vacuolar membrane] + phosphatidylethanolamine (1-16:0, 2-18:1) [vacuolar membrane] | several | - | A0A0L8RJM9_SACEU | -
PS decarboxylase (1-16:1, 2-18:1), vacuolar membrane (No1) | H+ [vacuolar membrane] + phosphatidyl-L-serine (1-16:1, 2-18:1) [vacuolar membrane] + 0.0052083 prot_A0A0L8RJM9 [cytoplasm] => CO2 [vacuolar membrane] + phosphatidylethanolamine (1-16:1, 2-18:1) [vacuolar membrane] | several | - | A0A0L8RJM9_SACEU | -
PS decarboxylase (1-18:0, 2-18:1), vacuolar membrane (No1) | H+ [vacuolar membrane] + phosphatidyl-L-serine (1-18:0, 2-18:1) [vacuolar membrane] + 0.0052083 prot_A0A0L8RJM9 [cytoplasm] => CO2 [vacuolar membrane] + phosphatidylethanolamine (1-18:0, 2-18:1) [vacuolar membrane] | several | - | A0A0L8RJM9_SACEU | -
PS decarboxylase (1-18:1, 2-18:1), vacuolar membrane (No1) | H+ [vacuolar membrane] + phosphatidyl-L-serine (1-18:1, 2-18:1) [vacuolar membrane] + 0.0052083 prot_A0A0L8RJM9 [cytoplasm] => CO2 [vacuolar membrane] + phosphatidylethanolamine (1-18:1, 2-18:1) [vacuolar membrane] | several | - | A0A0L8RJM9_SACEU | -
PC phospholipase B (1-16:0, 2-16:1), cell envelope (arm) | phosphatidylcholine (1-16:0, 2-16:1) + H2O => pmet_r_3034 | cell envelope | - | A0A0L8RDA3_SACEU or A0A0L8RIP4_SACEU | -
PC phospholipase B (1-16:0, 2-16:1), cell envelope (No1) | pmet_r_3034 [cell envelope] + 1.4065e-07 prot_A0A0L8RDA3 [cytoplasm] => H+ [cell envelope] + 1-acylglycerophosphocholine (16:0) [cell envelope] + palmitoleate [cell envelope] | several | - | A0A0L8RDA3_SACEU | -
LPC phospholipase B (16:0), cell envelope (arm) | H2O + 1-acylglycerophosphocholine (16:0) => pmet_r_3042 | cell envelope | - | A0A0L8RDA3_SACEU or A0A0L8RIP4_SACEU | -
LPC phospholipase B (16:0), cell envelope (No1) | 1.4065e-07 prot_A0A0L8RDA3 [cytoplasm] + pmet_r_3042 [cell envelope] => H+ [cell envelope] + sn-glycero-3-phosphocholine [cell envelope] + palmitate [cell envelope] | several | - | A0A0L8RDA3_SACEU | -
LPC phospholipase B (16:0), cell envelope (No2) | 1.4065e-07 prot_A0A0L8RIP4 [cytoplasm] + pmet_r_3042 [cell envelope] => H+ [cell envelope] + sn-glycero-3-phosphocholine [cell envelope] + palmitate [cell envelope] | several | - | A0A0L8RIP4_SACEU | -
PC phospholipase B (1-16:0, 2-16:1), cell envelope (No2) | pmet_r_3034 [cell envelope] + 1.4065e-07 prot_A0A0L8RIP4 [cytoplasm] => H+ [cell envelope] + 1-acylglycerophosphocholine (16:0) [cell envelope] + palmitoleate [cell envelope] | several | - | A0A0L8RIP4_SACEU | -
PC phospholipase B (1-16:1, 2-16:1), cell envelope (arm) | H2O + phosphatidylcholine (1-16:1, 2-16:1) => pmet_r_3035 | cell envelope | - | A0A0L8RDA3_SACEU or A0A0L8RIP4_SACEU | -
PC phospholipase B (1-16:1, 2-16:1), cell envelope (No1) | 1.4065e-07 prot_A0A0L8RDA3 [cytoplasm] + pmet_r_3035 [cell envelope] => H+ [cell envelope] + palmitoleate [cell envelope] + 1-acylglycerophosphocholine (16:1) [cell envelope] | several | - | A0A0L8RDA3_SACEU | -
LPC phospholipase B (16:1), cell envelope (arm) | H2O + 1-acylglycerophosphocholine (16:1) => pmet_r_3043 | cell envelope | - | A0A0L8RDA3_SACEU or A0A0L8RIP4_SACEU | -
LPC phospholipase B (16:1), cell envelope (No1) | 1.4065e-07 prot_A0A0L8RDA3 [cytoplasm] + pmet_r_3043 [cell envelope] => H+ [cell envelope] + sn-glycero-3-phosphocholine [cell envelope] + palmitoleate [cell envelope] | several | - | A0A0L8RDA3_SACEU | -
LPC phospholipase B (16:1), cell envelope (No2) | 1.4065e-07 prot_A0A0L8RIP4 [cytoplasm] + pmet_r_3043 [cell envelope] => H+ [cell envelope] + sn-glycero-3-phosphocholine [cell envelope] + palmitoleate [cell envelope] | several | - | A0A0L8RIP4_SACEU | -
PC phospholipase B (1-16:1, 2-16:1), cell envelope (No2) | 1.4065e-07 prot_A0A0L8RIP4 [cytoplasm] + pmet_r_3035 [cell envelope] => H+ [cell envelope] + palmitoleate [cell envelope] + 1-acylglycerophosphocholine (16:1) [cell envelope] | several | - | A0A0L8RIP4_SACEU | -
PC phospholipase B (1-18:0, 2-16:1), cell envelope (arm) | H2O + phosphatidylcholine (1-18:0, 2-16:1) => pmet_r_3036 | cell envelope | - | A0A0L8RDA3_SACEU or A0A0L8RIP4_SACEU | -
PC phospholipase B (1-18:0, 2-16:1), cell envelope (No1) | 1.4065e-07 prot_A0A0L8RDA3 [cytoplasm] + pmet_r_3036 [cell envelope] => H+ [cell envelope] + palmitoleate [cell envelope] + 1-acylglycerophosphocholine (18:0) [cell envelope] | several | - | A0A0L8RDA3_SACEU | -
LPC phospholipase B (18:0), cell envelope (arm) | H2O + 1-acylglycerophosphocholine (18:0) => pmet_r_3044 | cell envelope | - | A0A0L8RDA3_SACEU or A0A0L8RIP4_SACEU | -
LPC phospholipase B (18:0), cell envelope (No1) | 1.4065e-07 prot_A0A0L8RDA3 [cytoplasm] + pmet_r_3044 [cell envelope] => H+ [cell envelope] + sn-glycero-3-phosphocholine [cell envelope] + stearate [cell envelope] | several | - | A0A0L8RDA3_SACEU | -
LPC phospholipase B (18:0), cell envelope (No2) | 1.4065e-07 prot_A0A0L8RIP4 [cytoplasm] + pmet_r_3044 [cell envelope] => H+ [cell envelope] + sn-glycero-3-phosphocholine [cell envelope] + stearate [cell envelope] | several | - | A0A0L8RIP4_SACEU | -
PC phospholipase B (1-18:0, 2-16:1), cell envelope (No2) | 1.4065e-07 prot_A0A0L8RIP4 [cytoplasm] + pmet_r_3036 [cell envelope] => H+ [cell envelope] + palmitoleate [cell envelope] + 1-acylglycerophosphocholine (18:0) [cell envelope] | several | - | A0A0L8RIP4_SACEU | -
PC phospholipase B (1-18:1, 2-16:1), cell envelope (arm) | H2O + phosphatidylcholine (1-18:1, 2-16:1) => pmet_r_3037 | cell envelope | - | A0A0L8RDA3_SACEU or A0A0L8RIP4_SACEU | -
PC phospholipase B (1-18:1, 2-16:1), cell envelope (No1) | 1.4065e-07 prot_A0A0L8RDA3 [cytoplasm] + pmet_r_3037 [cell envelope] => H+ [cell envelope] + palmitoleate [cell envelope] + 1-acylglycerophosphocholine (18:1) [cell envelope] | several | - | A0A0L8RDA3_SACEU | -
LPC phospholipase B (18:1), cell envelope (arm) | H2O + 1-acylglycerophosphocholine (18:1) => pmet_r_3045 | cell envelope | - | A0A0L8RDA3_SACEU or A0A0L8RIP4_SACEU | -
LPC phospholipase B (18:1), cell envelope (No1) | 1.4065e-07 prot_A0A0L8RDA3 [cytoplasm] + pmet_r_3045 [cell envelope] => H+ [cell envelope] + sn-glycero-3-phosphocholine [cell envelope] + oleate [cell envelope] | several | - | A0A0L8RDA3_SACEU | -
LPC phospholipase B (18:1), cell envelope (No2) | 1.4065e-07 prot_A0A0L8RIP4 [cytoplasm] + pmet_r_3045 [cell envelope] => H+ [cell envelope] + sn-glycero-3-phosphocholine [cell envelope] + oleate [cell envelope] | several | - | A0A0L8RIP4_SACEU | -
PC phospholipase B (1-18:1, 2-16:1), cell envelope (No2) | 1.4065e-07 prot_A0A0L8RIP4 [cytoplasm] + pmet_r_3037 [cell envelope] => H+ [cell envelope] + palmitoleate [cell envelope] + 1-acylglycerophosphocholine (18:1) [cell envelope] | several | - | A0A0L8RIP4_SACEU | -
PC phospholipase B (1-16:0, 2-18:1), cell envelope (arm) | H2O + phosphatidylcholine (1-16:0, 2-18:1) => pmet_r_3038 | cell envelope | - | A0A0L8RDA3_SACEU or A0A0L8RIP4_SACEU | -
PC phospholipase B (1-16:0, 2-18:1), cell envelope (No1) | 1.4065e-07 prot_A0A0L8RDA3 [cytoplasm] + pmet_r_3038 [cell envelope] => H+ [cell envelope] + 1-acylglycerophosphocholine (16:0) [cell envelope] + oleate [cell envelope] | several | - | A0A0L8RDA3_SACEU | -
PC phospholipase B (1-16:0, 2-18:1), cell envelope (No2) | 1.4065e-07 prot_A0A0L8RIP4 [cytoplasm] + pmet_r_3038 [cell envelope] => H+ [cell envelope] + 1-acylglycerophosphocholine (16:0) [cell envelope] + oleate [cell envelope] | several | - | A0A0L8RIP4_SACEU | -
PC phospholipase B (1-16:1, 2-18:1), cell envelope (arm) | H2O + phosphatidylcholine (1-16:1, 2-18:1) => pmet_r_3039 | cell envelope | - | A0A0L8RDA3_SACEU or A0A0L8RIP4_SACEU | -
PC phospholipase B (1-16:1, 2-18:1), cell envelope (No1) | 1.4065e-07 prot_A0A0L8RDA3 [cytoplasm] + pmet_r_3039 [cell envelope] => H+ [cell envelope] + 1-acylglycerophosphocholine (16:1) [cell envelope] + oleate [cell envelope] | several | - | A0A0L8RDA3_SACEU | -
PC phospholipase B (1-16:1, 2-18:1), cell envelope (No2) | 1.4065e-07 prot_A0A0L8RIP4 [cytoplasm] + pmet_r_3039 [cell envelope] => H+ [cell envelope] + 1-acylglycerophosphocholine (16:1) [cell envelope] + oleate [cell envelope] | several | - | A0A0L8RIP4_SACEU | -
PC phospholipase B (1-18:0, 2-18:1), cell envelope (arm) | H2O + phosphatidylcholine (1-18:0, 2-18:1) => pmet_r_3040 | cell envelope | - | A0A0L8RDA3_SACEU or A0A0L8RIP4_SACEU | -
PC phospholipase B (1-18:0, 2-18:1), cell envelope (No1) | 1.4065e-07 prot_A0A0L8RDA3 [cytoplasm] + pmet_r_3040 [cell envelope] => H+ [cell envelope] + 1-acylglycerophosphocholine (18:0) [cell envelope] + oleate [cell envelope] | several | - | A0A0L8RDA3_SACEU | -
PC phospholipase B (1-18:0, 2-18:1), cell envelope (No2) | 1.4065e-07 prot_A0A0L8RIP4 [cytoplasm] + pmet_r_3040 [cell envelope] => H+ [cell envelope] + 1-acylglycerophosphocholine (18:0) [cell envelope] + oleate [cell envelope] | several | - | A0A0L8RIP4_SACEU | -
PC phospholipase B (1-18:1, 2-18:1), cell envelope (arm) | H2O + phosphatidylcholine (1-18:1, 2-18:1) => pmet_r_3041 | cell envelope | - | A0A0L8RDA3_SACEU or A0A0L8RIP4_SACEU | -
PC phospholipase B (1-18:1, 2-18:1), cell envelope (No1) | 1.4065e-07 prot_A0A0L8RDA3 [cytoplasm] + pmet_r_3041 [cell envelope] => H+ [cell envelope] + 1-acylglycerophosphocholine (18:1) [cell envelope] + oleate [cell envelope] | several | - | A0A0L8RDA3_SACEU | -
PC phospholipase B (1-18:1, 2-18:1), cell envelope (No2) | 1.4065e-07 prot_A0A0L8RIP4 [cytoplasm] + pmet_r_3041 [cell envelope] => H+ [cell envelope] + 1-acylglycerophosphocholine (18:1) [cell envelope] + oleate [cell envelope] | several | - | A0A0L8RIP4_SACEU | -
PE phospholipase B (1-16:0, 2-16:1), cell envelope (arm) | H2O + phosphatidylethanolamine (1-16:0, 2-16:1) => pmet_r_3046 | cell envelope | - | A0A0L8RDA3_SACEU or A0A0L8RIP4_SACEU | -
PE phospholipase B (1-16:0, 2-16:1), cell envelope (No1) | 1.4065e-07 prot_A0A0L8RDA3 [cytoplasm] + pmet_r_3046 [cell envelope] => H+ [cell envelope] + palmitoleate [cell envelope] + 1-acylglycerophosphoethanolamine (16:0) [cell envelope] | several | - | A0A0L8RDA3_SACEU | -
LPE phospholipase B (16:0), cell envelope (arm) | H2O + 1-acylglycerophosphoethanolamine (16:0) => pmet_r_3054 | cell envelope | - | A0A0L8RDA3_SACEU or A0A0L8RIP4_SACEU | -
LPE phospholipase B (16:0), cell envelope (No1) | 1.4065e-07 prot_A0A0L8RDA3 [cytoplasm] + pmet_r_3054 [cell envelope] => H+ [cell envelope] + palmitate [cell envelope] + sn-glycero-3-phosphoethanolamine [cell envelope] | several | - | A0A0L8RDA3_SACEU | -
LPE phospholipase B (16:0), cell envelope (No2) | 1.4065e-07 prot_A0A0L8RIP4 [cytoplasm] + pmet_r_3054 [cell envelope] => H+ [cell envelope] + palmitate [cell envelope] + sn-glycero-3-phosphoethanolamine [cell envelope] | several | - | A0A0L8RIP4_SACEU | -
PE phospholipase B (1-16:0, 2-16:1), cell envelope (No2) | 1.4065e-07 prot_A0A0L8RIP4 [cytoplasm] + pmet_r_3046 [cell envelope] => H+ [cell envelope] + palmitoleate [cell envelope] + 1-acylglycerophosphoethanolamine (16:0) [cell envelope] | several | - | A0A0L8RIP4_SACEU | -
PE phospholipase B (1-16:1, 2-16:1), cell envelope (arm) | H2O + phosphatidylethanolamine (1-16:1, 2-16:1) => pmet_r_3047 | cell envelope | - | A0A0L8RDA3_SACEU or A0A0L8RIP4_SACEU | -
PE phospholipase B (1-16:1, 2-16:1), cell envelope (No1) | 1.4065e-07 prot_A0A0L8RDA3 [cytoplasm] + pmet_r_3047 [cell envelope] => H+ [cell envelope] + palmitoleate [cell envelope] + 1-acylglycerophosphoethanolamine (16:1) [cell envelope] | several | - | A0A0L8RDA3_SACEU | -
LPE phospholipase B (16:1), cell envelope (arm) | H2O + 1-acylglycerophosphoethanolamine (16:1) => pmet_r_3055 | cell envelope | - | A0A0L8RDA3_SACEU or A0A0L8RIP4_SACEU | -
LPE phospholipase B (16:1), cell envelope (No1) | 1.4065e-07 prot_A0A0L8RDA3 [cytoplasm] + pmet_r_3055 [cell envelope] => H+ [cell envelope] + palmitoleate [cell envelope] + sn-glycero-3-phosphoethanolamine [cell envelope] | several | - | A0A0L8RDA3_SACEU | -
LPE phospholipase B (16:1), cell envelope (No2) | 1.4065e-07 prot_A0A0L8RIP4 [cytoplasm] + pmet_r_3055 [cell envelope] => H+ [cell envelope] + palmitoleate [cell envelope] + sn-glycero-3-phosphoethanolamine [cell envelope] | several | - | A0A0L8RIP4_SACEU | -
PE phospholipase B (1-16:1, 2-16:1), cell envelope (No2) | 1.4065e-07 prot_A0A0L8RIP4 [cytoplasm] + pmet_r_3047 [cell envelope] => H+ [cell envelope] + palmitoleate [cell envelope] + 1-acylglycerophosphoethanolamine (16:1) [cell envelope] | several | - | A0A0L8RIP4_SACEU | -
PE phospholipase B (1-18:0, 2-16:1), cell envelope (arm) | H2O + phosphatidylethanolamine (1-18:0, 2-16:1) => pmet_r_3048 | cell envelope | - | A0A0L8RDA3_SACEU or A0A0L8RIP4_SACEU | -
PE phospholipase B (1-18:0, 2-16:1), cell envelope (No1) | 1.4065e-07 prot_A0A0L8RDA3 [cytoplasm] + pmet_r_3048 [cell envelope] => H+ [cell envelope] + palmitoleate [cell envelope] + 1-acylglycerophosphoethanolamine (18:0) [cell envelope] | several | - | A0A0L8RDA3_SACEU | -
LPE phospholipase B (18:0), cell envelope (arm) | H2O + 1-acylglycerophosphoethanolamine (18:0) => pmet_r_3056 | cell envelope | - | A0A0L8RDA3_SACEU or A0A0L8RIP4_SACEU | -
LPE phospholipase B (18:0), cell envelope (No1) | 1.4065e-07 prot_A0A0L8RDA3 [cytoplasm] + pmet_r_3056 [cell envelope] => H+ [cell envelope] + stearate [cell envelope] + sn-glycero-3-phosphoethanolamine [cell envelope] | several | - | A0A0L8RDA3_SACEU | -
LPE phospholipase B (18:0), cell envelope (No2) | 1.4065e-07 prot_A0A0L8RIP4 [cytoplasm] + pmet_r_3056 [cell envelope] => H+ [cell envelope] + stearate [cell envelope] + sn-glycero-3-phosphoethanolamine [cell envelope] | several | - | A0A0L8RIP4_SACEU | -
PE phospholipase B (1-18:0, 2-16:1), cell envelope (No2) | 1.4065e-07 prot_A0A0L8RIP4 [cytoplasm] + pmet_r_3048 [cell envelope] => H+ [cell envelope] + palmitoleate [cell envelope] + 1-acylglycerophosphoethanolamine (18:0) [cell envelope] | several | - | A0A0L8RIP4_SACEU | -
PE phospholipase B (1-18:1, 2-16:1), cell envelope (arm) | H2O + phosphatidylethanolamine (1-18:1, 2-16:1) => pmet_r_3049 | cell envelope | - | A0A0L8RDA3_SACEU or A0A0L8RIP4_SACEU | -
PE phospholipase B (1-18:1, 2-16:1), cell envelope (No1) | 1.4065e-07 prot_A0A0L8RDA3 [cytoplasm] + pmet_r_3049 [cell envelope] => H+ [cell envelope] + palmitoleate [cell envelope] + 1-acylglycerophosphoethanolamine (18:1) [cell envelope] | several | - | A0A0L8RDA3_SACEU | -
LPE phospholipase B (18:1), cell envelope (arm) | H2O + 1-acylglycerophosphoethanolamine (18:1) => pmet_r_3057 | cell envelope | - | A0A0L8RDA3_SACEU or A0A0L8RIP4_SACEU | -
LPE phospholipase B (18:1), cell envelope (No1) | 1.4065e-07 prot_A0A0L8RDA3 [cytoplasm] + pmet_r_3057 [cell envelope] => H+ [cell envelope] + oleate [cell envelope] + sn-glycero-3-phosphoethanolamine [cell envelope] | several | - | A0A0L8RDA3_SACEU | -
LPE phospholipase B (18:1), cell envelope (No2) | 1.4065e-07 prot_A0A0L8RIP4 [cytoplasm] + pmet_r_3057 [cell envelope] => H+ [cell envelope] + oleate [cell envelope] + sn-glycero-3-phosphoethanolamine [cell envelope] | several | - | A0A0L8RIP4_SACEU | -
PE phospholipase B (1-18:1, 2-16:1), cell envelope (No2) | 1.4065e-07 prot_A0A0L8RIP4 [cytoplasm] + pmet_r_3049 [cell envelope] => H+ [cell envelope] + palmitoleate [cell envelope] + 1-acylglycerophosphoethanolamine (18:1) [cell envelope] | several | - | A0A0L8RIP4_SACEU | -
PE phospholipase B (1-16:0, 2-18:1), cell envelope (arm) | H2O + phosphatidylethanolamine (1-16:0, 2-18:1) => pmet_r_3050 | cell envelope | - | A0A0L8RDA3_SACEU or A0A0L8RIP4_SACEU | -
PE phospholipase B (1-16:0, 2-18:1), cell envelope (No1) | 1.4065e-07 prot_A0A0L8RDA3 [cytoplasm] + pmet_r_3050 [cell envelope] => H+ [cell envelope] + oleate [cell envelope] + 1-acylglycerophosphoethanolamine (16:0) [cell envelope] | several | - | A0A0L8RDA3_SACEU | -
PE phospholipase B (1-16:0, 2-18:1), cell envelope (No2) | 1.4065e-07 prot_A0A0L8RIP4 [cytoplasm] + pmet_r_3050 [cell envelope] => H+ [cell envelope] + oleate [cell envelope] + 1-acylglycerophosphoethanolamine (16:0) [cell envelope] | several | - | A0A0L8RIP4_SACEU | -
PE phospholipase B (1-16:1, 2-18:1), cell envelope (arm) | H2O + phosphatidylethanolamine (1-16:1, 2-18:1) => pmet_r_3051 | cell envelope | - | A0A0L8RDA3_SACEU or A0A0L8RIP4_SACEU | -
PE phospholipase B (1-16:1, 2-18:1), cell envelope (No1) | 1.4065e-07 prot_A0A0L8RDA3 [cytoplasm] + pmet_r_3051 [cell envelope] => H+ [cell envelope] + oleate [cell envelope] + 1-acylglycerophosphoethanolamine (16:1) [cell envelope] | several | - | A0A0L8RDA3_SACEU | -
PE phospholipase B (1-16:1, 2-18:1), cell envelope (No2) | 1.4065e-07 prot_A0A0L8RIP4 [cytoplasm] + pmet_r_3051 [cell envelope] => H+ [cell envelope] + oleate [cell envelope] + 1-acylglycerophosphoethanolamine (16:1) [cell envelope] | several | - | A0A0L8RIP4_SACEU | -
PE phospholipase B (1-18:0, 2-18:1), cell envelope (arm) | H2O + phosphatidylethanolamine (1-18:0, 2-18:1) => pmet_r_3052 | cell envelope | - | A0A0L8RDA3_SACEU or A0A0L8RIP4_SACEU | -
PE phospholipase B (1-18:0, 2-18:1), cell envelope (No1) | 1.4065e-07 prot_A0A0L8RDA3 [cytoplasm] + pmet_r_3052 [cell envelope] => H+ [cell envelope] + oleate [cell envelope] + 1-acylglycerophosphoethanolamine (18:0) [cell envelope] | several | - | A0A0L8RDA3_SACEU | -
PE phospholipase B (1-18:0, 2-18:1), cell envelope (No2) | 1.4065e-07 prot_A0A0L8RIP4 [cytoplasm] + pmet_r_3052 [cell envelope] => H+ [cell envelope] + oleate [cell envelope] + 1-acylglycerophosphoethanolamine (18:0) [cell envelope] | several | - | A0A0L8RIP4_SACEU | -
PE phospholipase B (1-18:1, 2-18:1), cell envelope (arm) | H2O + phosphatidylethanolamine (1-18:1, 2-18:1) => pmet_r_3053 | cell envelope | - | A0A0L8RDA3_SACEU or A0A0L8RIP4_SACEU | -
PE phospholipase B (1-18:1, 2-18:1), cell envelope (No1) | 1.4065e-07 prot_A0A0L8RDA3 [cytoplasm] + pmet_r_3053 [cell envelope] => H+ [cell envelope] + oleate [cell envelope] + 1-acylglycerophosphoethanolamine (18:1) [cell envelope] | several | - | A0A0L8RDA3_SACEU | -
PE phospholipase B (1-18:1, 2-18:1), cell envelope (No2) | 1.4065e-07 prot_A0A0L8RIP4 [cytoplasm] + pmet_r_3053 [cell envelope] => H+ [cell envelope] + oleate [cell envelope] + 1-acylglycerophosphoethanolamine (18:1) [cell envelope] | several | - | A0A0L8RIP4_SACEU | -
PS phospholipase B (1-16:0, 2-16:1), cell envelope (arm) | H2O + phosphatidyl-L-serine (1-16:0, 2-16:1) => pmet_r_3058 | cell envelope | - | A0A0L8RDA3_SACEU or A0A0L8RIP4_SACEU | -
PS phospholipase B (1-16:0, 2-16:1), cell envelope (No1) | 1.4065e-07 prot_A0A0L8RDA3 [cytoplasm] + pmet_r_3058 [cell envelope] => H+ [cell envelope] + palmitoleate [cell envelope] + 1-acylglycerophosphoserine (16:0) [cell envelope] | several | - | A0A0L8RDA3_SACEU | -
LPS phospholipase B (16:0), cell envelope (arm) | H2O + 1-acylglycerophosphoserine (16:0) => pmet_r_3066 | cell envelope | - | A0A0L8RDA3_SACEU or A0A0L8RIP4_SACEU | -
LPS phospholipase B (16:0), cell envelope (No1) | 1.4065e-07 prot_A0A0L8RDA3 [cytoplasm] + pmet_r_3066 [cell envelope] => H+ [cell envelope] + palmitate [cell envelope] + sn-glycero-3-phosphoserine [cell envelope] | several | - | A0A0L8RDA3_SACEU | -
LPS phospholipase B (16:0), cell envelope (No2) | 1.4065e-07 prot_A0A0L8RIP4 [cytoplasm] + pmet_r_3066 [cell envelope] => H+ [cell envelope] + palmitate [cell envelope] + sn-glycero-3-phosphoserine [cell envelope] | several | - | A0A0L8RIP4_SACEU | -
PS phospholipase B (1-16:0, 2-16:1), cell envelope (No2) | 1.4065e-07 prot_A0A0L8RIP4 [cytoplasm] + pmet_r_3058 [cell envelope] => H+ [cell envelope] + palmitoleate [cell envelope] + 1-acylglycerophosphoserine (16:0) [cell envelope] | several | - | A0A0L8RIP4_SACEU | -
PS phospholipase B (1-16:1, 2-16:1), cell envelope (arm) | H2O + phosphatidyl-L-serine (1-16:1, 2-16:1) => pmet_r_3059 | cell envelope | - | A0A0L8RDA3_SACEU or A0A0L8RIP4_SACEU | -
PS phospholipase B (1-16:1, 2-16:1), cell envelope (No1) | 1.4065e-07 prot_A0A0L8RDA3 [cytoplasm] + pmet_r_3059 [cell envelope] => H+ [cell envelope] + palmitoleate [cell envelope] + 1-acylglycerophosphoserine (16:1) [cell envelope] | several | - | A0A0L8RDA3_SACEU | -
LPS phospholipase B (16:1), cell envelope (arm) | H2O + 1-acylglycerophosphoserine (16:1) => pmet_r_3067 | cell envelope | - | A0A0L8RDA3_SACEU or A0A0L8RIP4_SACEU | -
LPS phospholipase B (16:1), cell envelope (No1) | 1.4065e-07 prot_A0A0L8RDA3 [cytoplasm] + pmet_r_3067 [cell envelope] => H+ [cell envelope] + palmitoleate [cell envelope] + sn-glycero-3-phosphoserine [cell envelope] | several | - | A0A0L8RDA3_SACEU | -
LPS phospholipase B (16:1), cell envelope (No2) | 1.4065e-07 prot_A0A0L8RIP4 [cytoplasm] + pmet_r_3067 [cell envelope] => H+ [cell envelope] + palmitoleate [cell envelope] + sn-glycero-3-phosphoserine [cell envelope] | several | - | A0A0L8RIP4_SACEU | -
PS phospholipase B (1-16:1, 2-16:1), cell envelope (No2) | 1.4065e-07 prot_A0A0L8RIP4 [cytoplasm] + pmet_r_3059 [cell envelope] => H+ [cell envelope] + palmitoleate [cell envelope] + 1-acylglycerophosphoserine (16:1) [cell envelope] | several | - | A0A0L8RIP4_SACEU | -
PS phospholipase B (1-18:0, 2-16:1), cell envelope (arm) | H2O + phosphatidyl-L-serine (1-18:0, 2-16:1) => pmet_r_3060 | cell envelope | - | A0A0L8RDA3_SACEU or A0A0L8RIP4_SACEU | -
PS phospholipase B (1-18:0, 2-16:1), cell envelope (No1) | 1.4065e-07 prot_A0A0L8RDA3 [cytoplasm] + pmet_r_3060 [cell envelope] => H+ [cell envelope] + palmitoleate [cell envelope] + 1-acylglycerophosphoserine (18:0) [cell envelope] | several | - | A0A0L8RDA3_SACEU | -
LPS phospholipase B (18:0), cell envelope (arm) | H2O + 1-acylglycerophosphoserine (18:0) => pmet_r_3068 | cell envelope | - | A0A0L8RDA3_SACEU or A0A0L8RIP4_SACEU | -
LPS phospholipase B (18:0), cell envelope (No1) | 1.4065e-07 prot_A0A0L8RDA3 [cytoplasm] + pmet_r_3068 [cell envelope] => H+ [cell envelope] + stearate [cell envelope] + sn-glycero-3-phosphoserine [cell envelope] | several | - | A0A0L8RDA3_SACEU | -
LPS phospholipase B (18:0), cell envelope (No2) | 1.4065e-07 prot_A0A0L8RIP4 [cytoplasm] + pmet_r_3068 [cell envelope] => H+ [cell envelope] + stearate [cell envelope] + sn-glycero-3-phosphoserine [cell envelope] | several | - | A0A0L8RIP4_SACEU | -
PS phospholipase B (1-18:0, 2-16:1), cell envelope (No2) | 1.4065e-07 prot_A0A0L8RIP4 [cytoplasm] + pmet_r_3060 [cell envelope] => H+ [cell envelope] + palmitoleate [cell envelope] + 1-acylglycerophosphoserine (18:0) [cell envelope] | several | - | A0A0L8RIP4_SACEU | -
PS phospholipase B (1-18:1, 2-16:1), cell envelope (arm) | H2O + phosphatidyl-L-serine (1-18:1, 2-16:1) => pmet_r_3061 | cell envelope | - | A0A0L8RDA3_SACEU or A0A0L8RIP4_SACEU | -
PS phospholipase B (1-18:1, 2-16:1), cell envelope (No1) | 1.4065e-07 prot_A0A0L8RDA3 [cytoplasm] + pmet_r_3061 [cell envelope] => H+ [cell envelope] + palmitoleate [cell envelope] + 1-acylglycerophosphoserine (18:1) [cell envelope] | several | - | A0A0L8RDA3_SACEU | -
LPS phospholipase B (18:1), cell envelope (arm) | H2O + 1-acylglycerophosphoserine (18:1) => pmet_r_3069 | cell envelope | - | A0A0L8RDA3_SACEU or A0A0L8RIP4_SACEU | -
LPS phospholipase B (18:1), cell envelope (No1) | 1.4065e-07 prot_A0A0L8RDA3 [cytoplasm] + pmet_r_3069 [cell envelope] => H+ [cell envelope] + oleate [cell envelope] + sn-glycero-3-phosphoserine [cell envelope] | several | - | A0A0L8RDA3_SACEU | -
LPS phospholipase B (18:1), cell envelope (No2) | 1.4065e-07 prot_A0A0L8RIP4 [cytoplasm] + pmet_r_3069 [cell envelope] => H+ [cell envelope] + oleate [cell envelope] + sn-glycero-3-phosphoserine [cell envelope] | several | - | A0A0L8RIP4_SACEU | -

Subsystem: Glycerophospholipid metabolism